Polypeptide chain elongation in Corynebacterium anserum

Class: Protein biosynthesis. Proteins placed by automatic annotation (unreviewed entries).

Other members. Genes: efp (GP473_04690, A0A7G7YNI6)
